EMBL GEMs Candidatus Kinetoplastibacterium blastocrithidii ex Strigomonas culicis: Nucleotide Salvage Pathway
Organism: Candidatus Kinetoplastibacterium blastocrithidii ex Strigomonas culicis
58 reactions and 20 genes.
The model file names no subsystems; reactions are grouped by the subsystem or pathway that their identifiers have in BiGG, VMH, KEGG or MetaCyc, so a group may be only a fragment of its pathway.

- AMP + ATP <-> 2 ADP in the cytosol. Adenylate kinase (EC 2.7.4.3), encoded by WP_015237967.1.
- AMP + GTP <-> ADP + GDP in the cytosol. Adentylate kinase (GTP) (EC 2.7.4.4), encoded by WP_015237967.1.
- AMP + H2O -> Adenine + Alpha-D-Ribose 5-phosphate in the cytosol. AMP nucleosidase (EC 3.2.2.4), encoded by WP_015237963.1.
- Adenine + 5-Phospho-alpha-D-ribose 1-diphosphate -> AMP + Diphosphate in the cytosol. Adenine phosphoribosyltransferase (EC 2.4.2.8), no gene assigned.
- 2 ATP + H+ -> P1,P4-Bis(5'-adenosyl) tetraphosphate + Diphosphate in the cytosol. Ap4A synthetase (EC 2.7.7), encoded by WP_015237940.1.
- P1,P4-Bis(5'-adenosyl) tetraphosphate + H2O -> 2 ADP + 2 H+ in the cytosol. Ap4A hydrolase (EC 3.6.1.41), encoded by WP_015237599.1.
- ATP + H+ + H2O -> ITP + Ammonium in the cytosol. ATP amine hydrolysis (spontaneous) (EC 3.5.4.18), spontaneous (no gene).
- AMP + ITP <-> ADP + IDP in the cytosol. Adentylate kinase (ITP), encoded by WP_015237967.1.
- H2O + ITP -> H+ + IDP + Phosphate in the cytosol. Nucleoside-triphosphatase (ITP) (EC 3.6.1.5), encoded by WP_015238093.1.
- H2O + ITP -> H+ + IMP + Diphosphate in the cytosol. Nucleoside triphosphate pyrophosphorylase (itp) (EC 3.6.1.8), encoded by WP_015238032.1.
- Cytosine + H+ + H2O -> Ammonium + Uracil in the cytosol. Cytosine deaminase (EC 3.5.4.1), encoded by WP_015237944.1.
- Deoxyuridine + Phosphate <-> 2-Deoxy-D-ribose 1-phosphate + Uracil in the cytosol. Deoxyuridine phosphorylase (EC 2.4.2.4), no gene assigned.
- Deoxyguanosine + Phosphate <-> 2-Deoxy-D-ribose 1-phosphate + Guanine in the cytosol. Purine-nucleoside phosphorylase (Deoxyguanosine) (EC 2.4.2.4), no gene assigned.
- Deoxyinosine + Phosphate <-> 2-Deoxy-D-ribose 1-phosphate + Hypoxanthine in the cytosol. Purine-nucleoside phosphorylase (Deoxyinosine) (EC 2.4.2.4), no gene assigned.
- Inosine + Phosphate <-> Hypoxanthine + Alpha-D-Ribose 1-phosphate in the cytosol. Purine-nucleoside phosphorylase (Inosine) (EC 2.4.2.15), no gene assigned.
- ATP + CMP <-> ADP + CDP in the cytosol. Cytidylate kinase (CMP) (EC 2.7.4.25), encoded by WP_015238100.1.
- ATP + CDP <-> ADP + CTP in the cytosol. Nucleoside-diphosphate kinase (ATP:CDP) (EC 2.7.4.6), encoded by WP_015237967.1 or WP_015238071.1.
- CTP + H2O -> CDP + H+ + Phosphate in the cytosol. Nucleoside-triphosphatase (CTP) (EC 3.6.1.5), encoded by WP_015238093.1.
- CDP + Reduced thioredoxin -> DCDP + H2O + Oxidized thioredoxin in the cytosol. Ribonucleoside-diphosphate reductase (CDP) (EC 1.17.4.1), encoded by WP_015237590.1 and WP_015237591.1.
- ATP + DCMP <-> ADP + DCDP in the cytosol. Cytidylate kinase (dCMP) (EC 2.7.4.25), encoded by WP_015238100.1.
- ATP + DCDP <-> ADP + DCTP in the cytosol. Nucleoside-diphosphate kinase (ATP:dCDP) (EC 2.7.4.6), encoded by WP_015237967.1 or WP_015238071.1.
- DCTP + H+ + H2O -> DUTP + Ammonium in the cytosol. DCTP deaminase (EC 3.5.4.13), encoded by WP_015237811.1.
- DUTP + H2O -> DUMP + H+ + Diphosphate in the cytosol. DUTP diphosphatase (EC 3.6.1.23), encoded by WP_015389988.1.
- DUMP + H2O -> Deoxyuridine + Phosphate in the cytosol. 5'-nucleotidase (dUMP) (EC 3.1.3.89), encoded by WP_015237949.1.
- ATP + Deoxyuridine -> ADP + DUMP + H+ in the cytosol. Deoxyuridine kinase (ATP:Deoxyuridine) (EC 2.7.1.21), no gene assigned.
- DUMP + 5,10-Methylenetetrahydrofolate -> 7,8-Dihydrofolate + DTMP in the cytosol. Thymidylate synthase (EC 2.1.1.45), encoded by WP_015237814.1.
- ATP + DTMP <-> ADP + DTDP in the cytosol. DTMP kinase (EC 2.7.4.9), encoded by WP_015238020.1.
- ATP + DTDP <-> ADP + DTTP in the cytosol. Nucleoside-diphosphate kinase (ATP:dTDP) (EC 2.7.4.6), encoded by WP_015237967.1 or WP_015238071.1.
- DTMP + H2O -> Phosphate + Thymidine in the cytosol. 5'-nucleotidase (dTMP) (EC 3.1.3.89), encoded by WP_015237949.1.
- ATP + Thymidine -> ADP + DTMP + H+ in the cytosol. Thymidine kinase (ATP:thymidine) (EC 2.7.1.21), no gene assigned.
- ATP + DUMP <-> ADP + DUDP in the cytosol. Uridylate kinase (dUMP) (EC 2.7.4.9), encoded by WP_015238001.1.
- ATP + DUDP <-> ADP + DUTP in the cytosol. Nucleoside-diphosphate kinase (ATP:dUDP) (EC 2.7.4.6), encoded by WP_015237967.1 or WP_015238071.1.
- ATP + DAMP <-> ADP + DADP in the cytosol. Deoxyadenylate kinase (EC 2.7.4.3), encoded by WP_015237967.1 or WP_015390103.1.
- ATP + DADP <-> ADP + DATP in the cytosol. Nucleoside-diphosphate kinase (ATP:dADP) (EC 2.7.4.6), encoded by WP_015237967.1 or WP_015238071.1.
- DATP + H+ + H2O -> DITP + Ammonium in the cytosol. DATP amine hydrolysis (spontaneous), spontaneous (no gene).
- DITP + H2O -> DIMP + H+ + Diphosphate in the cytosol. Nucleoside triphosphate pyrophosphorylase (ditp) (EC 3.6.1.66), encoded by WP_015238032.1.
- DIMP + H2O -> Deoxyinosine + Phosphate in the cytosol. 5'-nucleotidase (dIMP), encoded by WP_015237949.1.
- ATP + DGMP <-> ADP + DGDP in the cytosol. Deoxyguanylate kinase (dGMP:ATP) (EC 2.7.4.8), encoded by WP_015237962.1.
- ATP + DGDP <-> ADP + DGTP in the cytosol. Nucleoside-diphosphate kinase (ATP:dGDP) (EC 2.7.4.6), encoded by WP_015237967.1 or WP_015238071.1.
- ATP + GMP <-> ADP + GDP in the cytosol. Guanylate kinase (GMP:ATP) (EC 2.7.4.8), encoded by WP_015237962.1.
- GTP + H+ + H2O -> Ammonium + XTP in the cytosol. GTP amine hydrolysis (spontaneous), spontaneous (no gene).
- H2O + XTP -> H+ + Diphosphate + Xanthosine 5'-phosphate in the cytosol. Nucleoside triphosphate pyrophosphorylase (xtp) (EC 3.6.1.66), encoded by WP_015238032.1.
- H2O + Xanthosine 5'-phosphate -> Phosphate + Xanthosine in the cytosol. 5'-nucleotidase (XMP) (EC 3.1.3.5), encoded by WP_015237949.1.
- ATP + Inosine -> ADP + H+ + IMP in the cytosol. Insosine kinase (EC 2.7.1.73), no gene assigned.
- ATP + GDP <-> ADP + GTP in the cytosol. Nucleoside-diphosphate kinase (ATP:GDP) (EC 2.7.4.6), encoded by WP_015237967.1 or WP_015238071.1.
- ATP + UDP <-> ADP + UTP in the cytosol. Nucleoside-diphosphate kinase (ATP:UDP) (EC 2.7.4.6), encoded by WP_015237967.1 or WP_015238071.1.
- ATP + H+ + Nicotinate D-ribonucleotide <-> Deamino-NAD+ + Diphosphate in the cytosol. Nicotinate-nucleotide adenylyltransferase (EC 2.7.7.18), encoded by WP_015237889.1.
- DCMP + H2O -> Deoxycytidine + Phosphate in the cytosol. 5'-nucleotidase (dCMP) (EC 3.1.3.89), encoded by WP_015237949.1.
- CMP + H2O -> Cytidine + Phosphate in the cytosol. 5'-nucleotidase (CMP) (EC 3.1.3.91), encoded by WP_015237949.1.
- ATP + Cytidine -> ADP + CMP + H+ in the cytosol. ATP:cytidine 5'-phosphotransferase (EC 2.7.1.48), no gene assigned.
- AMP + H2O -> Adenosine + Phosphate in the cytosol. 5'-nucleotidase (AMP) (EC 3.1.3.5), encoded by WP_015237949.1.
- Adenosine + ATP -> ADP + AMP + H+ in the cytosol. Adenosine kinase (EC 2.7.1.74), encoded by WP_015237967.1.
- DGMP + H2O -> Deoxyguanosine + Phosphate in the cytosol. 5'-nucleotidase (dGMP) (EC 3.1.3.89), encoded by WP_015237949.1.
- GTP + H2O -> GDP + H+ + Phosphate in the cytosol. Nucleoside-triphosphatase (GTP) (EC 3.6.5.6), encoded by WP_015238093.1.
- ADP + Reduced thioredoxin -> DADP + H2O + Oxidized thioredoxin in the cytosol. Ribonucleoside-diphosphate reductase (ADP) (EC 1.17.4.1), encoded by WP_015237590.1 and WP_015237591.1.
- GDP + Reduced thioredoxin -> DGDP + H2O + Oxidized thioredoxin in the cytosol. Ribonucleoside-diphosphate reductase (GDP) (EC 1.17.4.1), encoded by WP_015237590.1 and WP_015237591.1.
- Reduced thioredoxin + UDP -> DUDP + H2O + Oxidized thioredoxin in the cytosol. Ribonucleoside-diphosphate reductase (UDP) (EC 1.17.4.1), encoded by WP_015237590.1 and WP_015237591.1.
- ATP + UMP <-> ADP + UDP in the cytosol. UMP kinase (EC 2.7.4.4), encoded by WP_015238001.1 or WP_015238100.1.